A KEGG organism pathway
Organism: Petaurus breviceps papuanus (sugar glider) (Eukaryotes > Animals > Mammals > other Metatheria)
Genes are placed on KEGG's reference pathway by orthology. The organism may not use every step.

## Interactions and regulation (reference wiring, genes placed by orthology)
- HTT has lost its interaction with REST.
- The complex of REST + RCOR1 + SIN3A + HDAC1/HDAC2 represses expression of BDNF.
- HTT has lost its interaction with the complex of CLTA group (CLTA, CLTB, CLTC, CLTCL1) + AP2A1 group (AP2A1, AP2A2, AP2B1, AP2M1, AP2S1) + HIP1.
- HTT activates MAPK8/MAPK9/MAPK10.
- MAPK8/MAPK9/MAPK10 inhibits KIF5C group (KIF5C, KIF5A, KIF5B, KLC4, KLC3, KLC1, KLC2) by phosphorylation.
- HTT has lost its interaction with HIP1.
- The complex of HIP1 + IFT57 + CASP8 activates CASP3/138167367 [CASP3].
- The complex of CREB1 group (CREB1, CREB3L4, CREB3L3, CREB3L2, CREB3, CREB3L1, CREB5) + HTT + TAF4/TAF4B has lost its interaction with PPARGC1A.
- PPARGC1A has lost its interaction with TFAM, NRF1, SOD1, SOD2 and GPX2 group (GPX2, GPX1, GPX8, GPX3, 138164974 [gpx], 138165340 [gpx]).
- HTT inhibits STX1A.
- STX1A inhibits CACNA1B.
- The complex of HTT + TP53 induces expression of BAX and BBC3.
- L-Glutamate activates GRM5, GRIN1/GRIN2B and GRIA1 group (GRIA1, GRIA2, GRIA3, GRIA4).
- GRM5 activates 138175163 [GNAQ].
- 138175163 [GNAQ] activates PLCB4 group (PLCB4, PLCB1, PLCB3, PLCB2, 138164108 [PLCB]).
- PLCB4 group activates D-myo-Inositol 1,4,5-trisphosphate.
- D-myo-Inositol 1,4,5-trisphosphate activates ITPR1.
- DLG4 activates GRIN1/GRIN2B.
- Calcium cation activates TGM2.
- HTT activates ITPR1.
- HTT inhibits SDHA group (SDHA, SDHB, SDHC, SDHD) and UQCRFS1 group (UQCRFS1, CYC1, UQCRC1, UQCRC2, UQCRB, UQCRQ, UQCR10, 138158975 [UQCRFS1], 138152604 [QCR1], 138165389 [QCR6]).
- HTT indirectly inhibits KCNJ10.
- The complex of ERN1 + TRAF2 activates MAP3K5.
- MAP3K5 activates MAP2K7.
- MAP2K7 activates MAPK8/MAPK9/MAPK10 by phosphorylation.
- HTT activates MAP3K10.
- HTT inhibits the complex of PSMA6 group (PSMA6, PSMA2, PSMA4, PSMA7, PSMA8, PSMA5, PSMA1, PSMA3, PSMB6, PSMB7, PSMB3, PSMB2, PSMB5, PSMB1, PSMB4, 138164675 [PSMB6], 138144567 [PSMB4]) + PSMC1 group (PSMC1, PSMC4, PSMC6, PSMC3, PSMC5, PSMD2, PSMD1, PSMD3, PSMD9, PSMD12, PSMD11, PSMD6, PSMD7, PSMD13, PSMD14, PSMD8, ADRM1, SEM1, 138176050 [PSMC2], 138156130 [PSMD4], 138147512 [PSMD8], 138153476 [RPN13]).
- MAP3K10 activates MAP2K7 by phosphorylation.
- 138146538 [CYC] activates CASP9.
- CASP9 activates CASP3/138167367 [CASP3].
- APAF1 activates CASP9.
- MTOR inhibits the complex of ULK2/138159228 [ULK1]/138176007 [ULK1] + ATG13 + RB1CC1 + ATG101 by phosphorylation.
- HTT inhibits BECN1.
- ATG2A/ATG2B binds WIPI1/WIPI2.
- RB1CC1 activates the complex of BECN1 + PIK3R4 + NRBF2/138164667 [NRBF2] + PIK3C3 + ATG14 by phosphorylation.
- The complex of BECN1 + PIK3R4 + NRBF2/138164667 [NRBF2] + PIK3C3 + ATG14 activates 1-Phosphatidyl-1D-myo-inositol 3-phosphate.
- 1-Phosphatidyl-1D-myo-inositol 3-phosphate activates WIPI1/WIPI2.

## Genes
- SDHA (138152287): succinate dehydrogenase (ubiquinone) flavoprotein subunit [K00234; EC 1.3.5.1]
- SDHB (138154420): succinate dehydrogenase (ubiquinone) iron-sulfur subunit [K00235; EC 1.3.5.1]
- SDHC (138147862): succinate dehydrogenase (ubiquinone) cytochrome b560 subunit [K00236]
- SDHD (138155261): succinate dehydrogenase (ubiquinone) membrane anchor subunit [K00237]
- UQCRFS1 (138157099): ubiquinol-cytochrome c reductase iron-sulfur subunit [K00411; EC 7.1.1.8]
- 138158975: ubiquinol-cytochrome c reductase iron-sulfur subunit [K00411; EC 7.1.1.8]
- CYC1 (138168052): ubiquinol-cytochrome c reductase cytochrome c1 subunit [K00413]
- 138152604: ubiquinol-cytochrome c reductase core subunit 1 [K00414]
- UQCRC1 (138167126): ubiquinol-cytochrome c reductase core subunit 1 [K00414]
- UQCRC2 (138158752): ubiquinol-cytochrome c reductase core subunit 2 [K00415]
- 138165389: cytochrome b-c1 complex subunit 6, mitochondrial-like [K00416]
- UQCRB (138160093): cytochrome b-c1 complex subunit 7 [K00417]
- UQCRQ (138173770): ubiquinol-cytochrome c reductase subunit 8 [K00418]
- UQCR10 (138156493): ubiquinol-cytochrome c reductase subunit 9 [K00419]
- GPX2 (138156889): glutathione peroxidase [K00432; EC 1.11.1.9]
- 138164974: glutathione peroxidase [K00432; EC 1.11.1.9]
- 138165340: glutathione peroxidase [K00432; EC 1.11.1.9]
- GPX1 (138167108): glutathione peroxidase [K00432; EC 1.11.1.9]
- GPX8 (138167533): glutathione peroxidase [K00432; EC 1.11.1.9]
- GPX3 (138172761): glutathione peroxidase [K00432; EC 1.11.1.9]
- PIK3C3 (138151938): phosphatidylinositol 3-kinase [K00914; EC 2.7.1.137]
- APAF1 (138166587): apoptotic protease-activating factor [K02084]
- ATP5PB (138162869): F-type H+-transporting ATPase subunit b [K02127]
- ATP5MC1 (138143150): F-type H+-transporting ATPase subunit c [K02128]
- ATP5MC3 (138146518): F-type H+-transporting ATPase subunit c [K02128]
- ATP5MC2 (138171657): F-type H+-transporting ATPase subunit c [K02128]
- ATP5PF (138142049): F-type H+-transporting ATPase subunit 6 [K02131]
- 138172394: F-type H+-transporting ATPase subunit 6 [K02131]
- ATP5F1A (138151755): F-type H+-transporting ATPase subunit alpha [K02132]
- ATP5F1B (138154741): F-type H+-transporting ATPase subunit beta [K02133; EC 7.1.2.2]
- ATP5F1D (138172305): F-type H+-transporting ATPase subunit delta [K02134]
- 138142896: F-type H+-transporting ATPase subunit O [K02137]
- ATP5PO (138151457): F-type H+-transporting ATPase subunit O [K02137]
- ATP5PD (138152538): F-type H+-transporting ATPase subunit d [K02138]
- BAX (138173347): apoptosis regulator BAX [K02159]
- CASP3 (138167346): caspase 3 [K02187; EC 3.4.22.56]
- 138167367: caspase 3 [K02187; EC 3.4.22.56]
- 138143512: cytochrome c oxidase subunit 4 [K02263]
- COX4I2 (138150446): cytochrome c oxidase subunit 4 [K02263]
- COX4I1 (138159347): cytochrome c oxidase subunit 4 [K02263]
- COX5A (138148471): cytochrome c oxidase subunit 5a [K02264]
- 138172802: cytochrome c oxidase subunit 5a [K02264]
- COX5B (138149061): cytochrome c oxidase subunit 5b [K02265]
- COX6A1 (138156278): cytochrome c oxidase subunit 6a [K02266]
- COX6A2 (138158897): cytochrome c oxidase subunit 6a [K02266]
- COX6B1 (138154157): cytochrome c oxidase subunit 6b [K02267]
- 138164070: cytochrome c oxidase subunit 6b [K02267]
- COX6B2 (138168245): cytochrome c oxidase subunit 6b [K02267]
- COX6C (138156101): cytochrome c oxidase subunit 6c [K02268]
- COX7A2 (138145367): cytochrome c oxidase subunit 7a [K02270]
- COX7A2L (138148765): cytochrome c oxidase subunit 7a [K02270]
- 138154038: cytochrome c oxidase subunit 7a [K02270]
- 138154540: cytochrome c oxidase subunit 7a [K02270]
- COX7B (138141705): cytochrome c oxidase subunit 7b [K02271]
- COX7C (138158817): cytochrome c oxidase subunit 7c [K02272]
- PSMA1 (138163706): 20S proteasome subunit alpha 6 [K02725; EC 3.4.25.1]
- PSMA2 (138158262): 20S proteasome subunit alpha 2 [K02726; EC 3.4.25.1]
- PSMA3 (138164203): 20S proteasome subunit alpha 7 [K02727; EC 3.4.25.1]
- PSMA4 (138148619): 20S proteasome subunit alpha 3 [K02728; EC 3.4.25.1]
- PSMA5 (138162907): 20S proteasome subunit alpha 5 [K02729; EC 3.4.25.1]
- PSMA6 (138156810): 20S proteasome subunit alpha 1 [K02730; EC 3.4.25.1]
- PSMA7 (138149478): 20S proteasome subunit alpha 4 [K02731; EC 3.4.25.1]
- PSMA8 (138170066): 20S proteasome subunit alpha 4 [K02731; EC 3.4.25.1]
- PSMB1 (138147838): 20S proteasome subunit beta 6 [K02732; EC 3.4.25.1]
- PSMB2 (138146196): 20S proteasome subunit beta 4 [K02734; EC 3.4.25.1]
- PSMB3 (138150839): 20S proteasome subunit beta 3 [K02735; EC 3.4.25.1]
- 138144567: 20S proteasome subunit beta 7 [K02736; EC 3.4.25.1]
- PSMB4 (138162666): 20S proteasome subunit beta 7 [K02736; EC 3.4.25.1]
- PSMB5 (138168885): 20S proteasome subunit beta 5 [K02737; EC 3.4.25.1]
- PSMB6 (138142185): 20S proteasome subunit beta 1 [K02738; EC 3.4.25.1]
- 138164675: 20S proteasome subunit beta 1 [K02738; EC 3.4.25.1]
- PSMB7 (138157204): 20S proteasome subunit beta 2 [K02739; EC 3.4.25.1]
- POLR2A (138173969): DNA-directed RNA polymerase II subunit RPB1 [K03006; EC 2.7.7.6]
- POLR2J (138162352): DNA-directed RNA polymerase II subunit RPB11 [K03008]
- POLR2K (138156098): DNA-directed RNA polymerases I, II, and III subunit RPABC4 [K03009]
- POLR2B (138175036): DNA-directed RNA polymerase II subunit RPB2 [K03010; EC 2.7.7.6]
- POLR2C (138176877): DNA-directed RNA polymerase II subunit RPB3 [K03011]
- POLR2D (138142292): DNA-directed RNA polymerase II subunit RPB4 [K03012]
- POLR2E (138172312): DNA-directed RNA polymerases I, II, and III subunit RPABC1 [K03013]
- POLR2F (138156672): DNA-directed RNA polymerases I, II, and III subunit RPABC2 [K03014]
- POLR2G (138144757): DNA-directed RNA polymerase II subunit RPB7 [K03015]
- POLR2H (138162301): DNA-directed RNA polymerases I, II, and III subunit RPABC3 [K03016]
- POLR2I (138154327): DNA-directed RNA polymerase II subunit RPB9 [K03017]
- PSMD2 (138162295): 26S proteasome regulatory subunit N1 [K03028]
- 138156130: 26S proteasome regulatory subunit N10 [K03029]
- PSMD14 (138155234): 26S proteasome regulatory subunit N11 [K03030]
- 138147512: 26S proteasome regulatory subunit N12 [K03031]
- PSMD8 (138154123): 26S proteasome regulatory subunit N12 [K03031]
- PSMD1 (138173271): 26S proteasome regulatory subunit N2 [K03032]
- PSMD3 (138150799): 26S proteasome regulatory subunit N3 [K03033]
- PSMD12 (138152616): 26S proteasome regulatory subunit N5 [K03035]
- PSMD11 (138162586): 26S proteasome regulatory subunit N6 [K03036]
- PSMD6 (138158157): 26S proteasome regulatory subunit N7 [K03037]
- PSMD7 (138159259): 26S proteasome regulatory subunit N8 [K03038]
- PSMD13 (138176991): 26S proteasome regulatory subunit N9 [K03039]
- 138176050: 26S proteasome regulatory subunit 7 [K03061]
- PSMC1 (138159676): 26S proteasome regulatory subunit T2 [K03062]
- PSMC4 (138154104): 26S proteasome regulatory subunit T3 [K03063]
- PSMC6 (138156785): 26S proteasome regulatory subunit T4 [K03064]
- PSMC3 (138163904): 26S proteasome regulatory subunit T5 [K03065]
- PSMC5 (138152465): 26S proteasome regulatory subunit T6 [K03066]
- TBP (138147852): transcription initiation factor TFIID TATA-box-binding protein [K03120]
- TBPL1 (138153214): transcription initiation factor TFIID TATA-box-binding protein [K03120]
- TBPL2 (138164176): transcription initiation factor TFIID TATA-box-binding protein [K03120]
- TAF4 (138149475): transcription initiation factor TFIID subunit 4 [K03129]
- TAF4B (138170471): transcription initiation factor TFIID subunit 4 [K03129]
- TRAF2 (138176711): TNF receptor-associated factor 2 [K03173; EC 2.3.2.27]
- NDUFS1 (138151709): NADH dehydrogenase (ubiquinone) Fe-S protein 1 [K03934; EC 7.1.1.2]
- NDUFS2 (138147891): NADH dehydrogenase (ubiquinone) Fe-S protein 2 [K03935; EC 7.1.1.2]
- NDUFS3 (138163909): NADH dehydrogenase (ubiquinone) Fe-S protein 3 [K03936; EC 7.1.1.2]
- NDUFS4 (138166831): NADH dehydrogenase (ubiquinone) Fe-S protein 4 [K03937]
- NDUFS5 (138146249): NADH dehydrogenase (ubiquinone) Fe-S protein 5 [K03938]
- NDUFS6 (138152569): NADH dehydrogenase (ubiquinone) Fe-S protein 6 [K03939]
- NDUFS7 (138172294): NADH dehydrogenase (ubiquinone) Fe-S protein 7 [K03940; EC 7.1.1.2]
- NDUFS8 (138144933): NADH dehydrogenase (ubiquinone) Fe-S protein 8 [K03941; EC 7.1.1.2]
- NDUFV1 (138144926): NADH dehydrogenase (ubiquinone) flavoprotein 1 [K03942; EC 7.1.1.2]
- NDUFV2 (138170381): NADH dehydrogenase (ubiquinone) flavoprotein 2 [K03943; EC 7.1.1.2]
- NDUFV3 (138151375): NADH dehydrogenase (ubiquinone) flavoprotein 3 [K03944]
- NDUFA2 (138174164): NADH dehydrogenase (ubiquinone) 1 alpha subcomplex subunit 2 [K03946]
- 138142635: NADH dehydrogenase (ubiquinone) 1 alpha subcomplex subunit 3 [K03947]
- NDUFA3 (138168121): NADH dehydrogenase (ubiquinone) 1 alpha subcomplex subunit 3 [K03947]
- COXFA4L2 (138155028): NADH dehydrogenase (ubiquinone) 1 alpha subcomplex subunit 4 [K03948]
- COXFA4 (138166012): NADH dehydrogenase (ubiquinone) 1 alpha subcomplex subunit 4 [K03948]
- NDUFA5 (138160550): NADH dehydrogenase (ubiquinone) 1 alpha subcomplex subunit 5 [K03949]
- NDUFA6 (138156597): NADH dehydrogenase (ubiquinone) 1 alpha subcomplex subunit 6 [K03950]
- NDUFA7 (138169086): NADH dehydrogenase (ubiquinone) 1 alpha subcomplex subunit 7 [K03951]
- NDUFA8 (138150368): NADH dehydrogenase (ubiquinone) 1 alpha subcomplex subunit 8 [K03952]
- NDUFA9 (138171928): NADH dehydrogenase (ubiquinone) 1 alpha subcomplex subunit 9 [K03953]
- NDUFA10 (138173209): NADH dehydrogenase (ubiquinone) 1 alpha subcomplex subunit 10 [K03954]
- 138175908: NADH dehydrogenase (ubiquinone) 1 alpha/beta subcomplex 1, acyl-carrier protein [K03955]
- NDUFA11 (138157341): NADH dehydrogenase (ubiquinone) 1 alpha subcomplex subunit 11 [K03956]
- NDUFB2 (138160675): NADH dehydrogenase (ubiquinone) 1 beta subcomplex subunit 2 [K03958]
- NDUFB3 (138146682): NADH dehydrogenase (ubiquinone) 1 beta subcomplex subunit 3 [K03959]
- NDUFB4 (138147470): NADH dehydrogenase (ubiquinone) 1 beta subcomplex subunit 4 [K03960]
- NDUFB5 (138174461): NADH dehydrogenase (ubiquinone) 1 beta subcomplex subunit 5 [K03961]
- NDUFB6 (138163084): NADH dehydrogenase (ubiquinone) 1 beta subcomplex subunit 6 [K03962]
- NDUFB7 (138157370): NADH dehydrogenase (ubiquinone) 1 beta subcomplex subunit 7 [K03963]
- NDUFB8 (138169360): NADH dehydrogenase (ubiquinone) 1 beta subcomplex subunit 8 [K03964]
- NDUFB9 (138155823): NADH dehydrogenase (ubiquinone) 1 beta subcomplex subunit 9 [K03965]
- NDUFB10 (138141850): NADH dehydrogenase (ubiquinone) 1 beta subcomplex subunit 10 [K03966]
- NDUFC1 (138175082): NADH dehydrogenase (ubiquinone) 1 subunit C1 [K03967]
- BDNF (138163791): brain-derived neurotrophic factor [K04355]
- CASP8 (138146686): caspase 8 [K04398; EC 3.4.22.61]
- CASP9 (138154236): caspase 9 [K04399; EC 3.4.22.62]
- MAP3K10 (138153996): (RefSeq) mitogen-activated protein kinase kinase kinase 10 [K04418; EC 2.7.11.25]
- MAP3K5 (138153106): (RefSeq) mitogen-activated protein kinase kinase kinase 5 [K04426; EC 2.7.11.25]
- MAP2K7 (138166847): (RefSeq) dual specificity mitogen-activated protein kinase kinase 7 isoform X1 [K04431; EC 2.7.12.2]
- MAPK8 (138145585): (RefSeq) mitogen-activated protein kinase 8 isoform X1 [K04440; EC 2.7.11.24]
- MAPK9 (138153422): (RefSeq) mitogen-activated protein kinase 9 isoform X1 [K04440; EC 2.7.11.24]
- MAPK10 (138165197): (RefSeq) mitogen-activated protein kinase 10 isoform X1 [K04440; EC 2.7.11.24]
- TP53 (138173979): tumor protein p53 [K04451]
- EP300 (138173026): E1A/CREB-binding protein [K04498; EC 2.3.1.48]
- CREBBP (138175958): E1A/CREB-binding protein [K04498; EC 2.3.1.48]
- HTT (138148090): huntingtin [K04533]
- HIP1 (138162366): huntingtin interacting protein 1 [K04559]
- STX1A (138162376): syntaxin 1A [K04560]
- SOD2 (138147787): superoxide dismutase, Fe-Mn family [K04564; EC 1.15.1.1]
- SOD1 (138151481): superoxide dismutase, Cu-Zn family [K04565; EC 1.15.1.1]
- GRM5 (138148351): metabotropic glutamate receptor 5 [K04604]
- 138175163: guanine nucleotide-binding protein G(q) subunit alpha [K04634]
- IFT57 (138147373): intraflagellar transport protein 57 [K04638]
- CLTA (138158907): clathrin light chain A [K04644]
- CLTB (138153515): clathrin light chain B [K04645]
- CLTC (138153795): clathrin heavy chain [K04646]
- CLTCL1 (138171371): clathrin heavy chain [K04646]
- DCTN1 (138149117): dynactin 1 [K04648]
- SP1 (138171648): transcription factor Sp1 [K04684]
- CACNA1B (138149548): voltage-dependent calcium channel N type alpha-1B [K04849]
- ITPR1 (138158103): inositol 1,4,5-triphosphate receptor type 1 [K04958]
- KCNJ10 (138141974): potassium inwardly-rectifying channel subfamily J member 10 [K05003]
- GRIA1 (138172747): glutamate receptor 1 [K05197]
- GRIA2 (138175200): glutamate receptor 2 [K05198]
- GRIA3 (138150634): glutamate receptor 3 [K05199]
- GRIA4 (138154684): glutamate receptor 4 [K05200]
- GRIN1 (138149370): glutamate receptor ionotropic, NMDA 1 [K05208]
- GRIN2B (138171957): glutamate receptor ionotropic, NMDA 2B [K05210]
- SLC1A2 (138163683): solute carrier family 1 (glial high affinity glutamate transporter), member 2 [K05613]
- SLC1A3 (138167377): solute carrier family 1 (glial high affinity glutamate transporter), member 3 [K05614]
- TGM2 (138142527): transglutaminase 2 [K05625; EC 2.3.2.13]
- PLCB4 (138144117): phosphatidylinositol phospholipase C, beta [K05858; EC 3.1.4.11]
- PLCB1 (138144134): phosphatidylinositol phospholipase C, beta [K05858; EC 3.1.4.11]
- PLCB3 (138144804): phosphatidylinositol phospholipase C, beta [K05858; EC 3.1.4.11]
- 138164108: phosphatidylinositol phospholipase C, beta [K05858; EC 3.1.4.11]
- PLCB2 (138175384): phosphatidylinositol phospholipase C, beta [K05858; EC 3.1.4.11]
- VDAC1 (138164218): voltage-dependent anion channel protein 1 [K05862]
- 138142064: solute carrier family 25 (mitochondrial adenine nucleotide translocator), member 4/5/6/31 [K05863]
- SLC25A6 (138149697): solute carrier family 25 (mitochondrial adenine nucleotide translocator), member 4/5/6/31 [K05863]
- 138160791: solute carrier family 25 (mitochondrial adenine nucleotide translocator), member 4/5/6/31 [K05863]
- SLC25A4 (138167279): solute carrier family 25 (mitochondrial adenine nucleotide translocator), member 4/5/6/31 [K05863]
- 138167899: solute carrier family 25 (mitochondrial adenine nucleotide translocator), member 4/5/6/31 [K05863]
- SLC25A31 (138168978): solute carrier family 25 (mitochondrial adenine nucleotide translocator), member 4/5/6/31 [K05863]
- CREB1 (138151693): cyclic AMP-responsive element-binding protein 1 [K05870]
- HDAC1 (138146309): histone deacetylase 1/2 [K06067; EC 3.5.1.98]
- HDAC2 (138152921): histone deacetylase 1/2 [K06067; EC 3.5.1.98]
- ADRM1 (138149488): 26S proteasome regulatory subunit N13 [K06691]
- 138153476: 26S proteasome regulatory subunit N13 [K06691]
- PSMD9 (138156449): 26S proteasome regulatory subunit N4 [K06693]
- PPARGC1A (138146910): alpha peroxisome proliferator-activated receptor gamma coactivator 1-alpha [K07202]
- MTOR (138154328): (RefSeq) serine\/threonine-protein kinase mTOR [K07203; EC 2.7.11.1]
- 138151099: tubulin alpha-8 chain [K07374]
- 138164673: tubulin alpha-1A chain [K07374]
- 138164679: tubulin alpha-1B chain [K07374]
- 138165900: tubulin alpha-8 chain [K07374]
- 138171337: tubulin alpha-3 chain [K07374]
- TUBA4A (138174309): tubulin alpha-4A chain [K07374]
- TUBB1 (138149462): tubulin beta [K07375]
- TUBB4B (138149570): tubulin beta [K07375]
- TUBB (138149949): tubulin beta [K07375]
- TUBB4A (138157358): tubulin beta [K07375]
- TUBB3 (138159512): tubulin beta [K07375]
- TUBB6 (138170353): tubulin beta [K07375]
- 138173540: tubulin beta [K07375]
- 138173547: tubulin beta [K07375]
- ULK2 (138162441): (RefSeq) serine\/threonine-protein kinase ULK2 isoform X1 [K08269; EC 2.7.11.1]
- ATG13 (138163881): autophagy-related protein 13 [K08331]
- PIK3R4 (138161644): (RefSeq) phosphoinositide 3-kinase regulatory subunit 4 [K08333; EC 2.7.11.1]
- BECN1 (138145936): beclin [K08334]
- PPARG (138158043): peroxisome proliferator-activated receptor gamma [K08530]
- 138146538: cytochrome c-like [K08738]
- ERN1 (138152469): (RefSeq) serine\/threonine-protein kinase\/endoribonuclease IRE1 isoform X1 [K08852; EC 2.7.11.1, 3.1.26.-]
- CREB5 (138161749): cyclic AMP-responsive element-binding protein 5 [K09047]
- CREB3L4 (138153782): cyclic AMP-responsive element-binding protein 3 [K09048]
- CREB3L3 (138160152): cyclic AMP-responsive element-binding protein 3 [K09048]
- CREB3L2 (138160382): cyclic AMP-responsive element-binding protein 3 [K09048]
- CREB3 (138162024): cyclic AMP-responsive element-binding protein 3 [K09048]
- CREB3L1 (138163876): cyclic AMP-responsive element-binding protein 3 [K09048]
- REST (138175035): RE1-silencing transcription factor [K09222]
- PPIF (138146437): peptidyl-prolyl isomerase F (cyclophilin D) [K09565; EC 5.2.1.8]
- BBC3 (138161986): Bcl-2-binding component 3 [K10132]
- KIF5C (138145112): kinesin family member 5 (plus-end-directed kinesin ATPase) [K10396; EC 5.6.1.3]
- KIF5A (138155159): kinesin family member 5 (plus-end-directed kinesin ATPase) [K10396; EC 5.6.1.3]
- KIF5B (138159987): kinesin family member 5 (plus-end-directed kinesin ATPase) [K10396; EC 5.6.1.3]
- KLC4 (138144594): kinesin light chain [K10407]
- KLC3 (138161938): kinesin light chain [K10407]
- KLC1 (138173737): kinesin light chain [K10407]
- KLC2 (138176180): kinesin light chain [K10407]
- DNAH14 (138141770): dynein axonemal heavy chain [K10408]
- DNAH6 (138145520): dynein axonemal heavy chain [K10408]
- DNAH7 (138147654): dynein axonemal heavy chain [K10408]
- DNAH8 (138150231): dynein axonemal heavy chain [K10408]
- DNAH17 (138152358): dynein axonemal heavy chain [K10408]
- DNAH9 (138152708): dynein axonemal heavy chain [K10408]
- DNAH10 (138156335): dynein axonemal heavy chain [K10408]
- DNAH12 (138158184): dynein axonemal heavy chain [K10408]
- DNAH11 (138161802): dynein axonemal heavy chain [K10408]
- DNAH1 (138167015): dynein axonemal heavy chain [K10408]
- DNAH3 (138167548): dynein axonemal heavy chain [K10408]
- DNAH5 (138171851): dynein axonemal heavy chain [K10408]
- DNAH2 (138174023): dynein axonemal heavy chain [K10408]
- DNAI1 (138172220): dynein axonemal intermediate chain 1 [K10409]
- DNAL1 (138164386): dynein axonemal light chain 1 [K10411]
- DNAL4 (138172999): dynein axonemal light chain 4 [K10412]
- DCTN2 (138155141): dynactin 2 [K10424]
- DCTN3 (138172226): dynactin 3 [K10425]
- DCTN4 (138172771): dynactin 4 [K10426]
- DCTN5 (138162322): dynactin 5 [K10427]
- DCTN6 (138174609): dynactin 6 [K10428]
- SEM1 (138166027): 26 proteasome complex subunit DSS1 [K10881]
- DNAI2 (138152262): dynein axonemal intermediate chain 2 [K11143]
- NDUFB11 (138177518): NADH dehydrogenase (ubiquinone) 1 beta subcomplex subunit 11 [K11351]
- NDUFA12 (138166699): NADH dehydrogenase (ubiquinone) 1 alpha subcomplex subunit 12 [K11352]
- NDUFA13 (138160290): NADH dehydrogenase (ubiquinone) 1 alpha subcomplex subunit 13 [K11353]
- SIN3A (138148461): paired amphipathic helix protein Sin3a [K11644]
- AP2A1 (138173398): AP-2 complex subunit alpha [K11824]
- AP2A2 (138176955): AP-2 complex subunit alpha [K11824]
- AP2B1 (138162611): AP-2 complex subunit beta-1 [K11825]
- AP2M1 (138162289): AP-2 complex subunit mu-1 [K11826]
- AP2S1 (138161980): AP-2 complex subunit sigma-1 [K11827]
- DLG4 (138142162): discs large protein 4 [K11828]
- RCOR1 (138173715): REST corepressor 1 [K11829]
- TFAM (138172170): transcription factor A, mitochondrial [K11830]
- NRF1 (138160590): nuclear respiratory factor 1 [K11831]
- VDAC2 (138146422): voltage-dependent anion channel protein 2 [K15040]
- 138164213: voltage-dependent anion channel protein 2 [K15040]
- VDAC3 (138152080): voltage-dependent anion channel protein 3 [K15041]
- ACTR1B (138149060): centractin [K16575]
- ACTR1A (138169413): centractin [K16575]
- ACTR10 (138164204): actin-related protein 10 [K16576]
- RB1CC1 (138170539): RB1-inducible coiled-coil protein 1 [K17589]
- ATG14 (138164173): beclin 1-associated autophagy-related key regulator [K17889]
- ATG2A (138144826): autophagy-related protein 2 [K17906]
- ATG2B (138174084): autophagy-related protein 2 [K17906]
- WIPI1 (138152598): autophagy-related protein 18 [K17908]
- WIPI2 (138158651): autophagy-related protein 18 [K17908]
- ATG101 (138164615): autophagy-related protein 101 [K19730]
- 138164667: nuclear receptor-binding factor 2 [K21246]
- NRBF2 (138172191): nuclear receptor-binding factor 2 [K21246]
- 138159228: serine\/threonine-protein kinase ULK1-like isoform X1 [K21357; EC 2.7.11.1]
- 138176007: serine\/threonine-protein kinase ULK1-like isoform X4 [K21357; EC 2.7.11.1]

The pathway described above: Huntington disease - Petaurus breviceps papuanus (sugar glider)
KEGG pathway pbrv05016
Class: Human Diseases > Neurodegenerative disease
